Fatty acid biosynthesis in Tilletia indica

Class: Lipid metabolism. Proteins placed by automatic annotation (unreviewed entries).

Member: very-long-chain (3R)-3-hydroxyacyl-CoA dehydratase (EC 4.2.1.134). Genes: A4X13_0g480 (A0A177THB8)
  a very-long-chain (3R)-3-hydroxyacyl-CoA = a very-long-chain (2E)-enoyl-CoA + H2O [RHEA:45812]
Member: very-long-chain 3-oxoacyl-CoA reductase (EC 1.1.1.330). Genes: A4X13_0g3779 (A0A177T8E5)
  a very-long-chain (3R)-3-hydroxyacyl-CoA + NADP(+) = a very-long-chain 3-oxoacyl-CoA + NADPH + H(+) [RHEA:48680]
